Propanoate metabolism - Psychrosphaera ytuae
KEGG pathway psym00640
Organism: Psychrosphaera ytuae (Prokaryotes > Bacteria > other Gammaproteobacteria > Psychrosphaera)
Derived from the reference map by orthology, which does not show that the pathway is active here.
Class: Metabolism > Carbohydrate metabolism

Methylcitrate cycle (module M00982, complete in this genome)
1. Oxaloacetate + Propanoyl-CoA <=> 2-Methylcitrate. 2-Methylcitrate + CoA <=> Propanoyl-CoA + Oxaloacetate + H2O (R00931, EC 2.3.3.5). Catalysed by 2-methylcitrate synthase: prpC (J1N51_08115).
2. 2-Methylcitrate => 2-Methyl-trans-aconitate. 2-Methylcitrate <=> 2-Methyl-trans-aconitate + H2O (R11263, EC 4.2.1.117). Catalysed by 2-methylcitrate dehydratase (2-methyl-trans-aconitate forming): acnD (J1N51_08120).
3. 2-Methyl-trans-aconitate <=> (Z)-But-2-ene-1,2,3-tricarboxylate (R11264, EC 5.3.3.-). Catalysed by 2-methylaconitate isomerase: prpF (J1N51_08125).
4. (Z)-But-2-ene-1,2,3-tricarboxylate <=> (2S,3R)-3-Hydroxybutane-1,2,3-tricarboxylate. (2S,3R)-3-Hydroxybutane-1,2,3-tricarboxylate <=> (Z)-But-2-ene-1,2,3-tricarboxylate + H2O (R04425, EC 4.2.1.99). Catalysed by aconitate hydratase 2 / 2-methylisocitrate dehydratase: acnB (J1N51_06010); aconitate hydratase A / 2-methylisocitrate dehydratase: acnA (J1N51_00290).
5. (2S,3R)-3-Hydroxybutane-1,2,3-tricarboxylate <=> Succinate. (2S,3R)-3-Hydroxybutane-1,2,3-tricarboxylate <=> Pyruvate + Succinate (R00409, EC 4.1.3.30). Catalysed by isocitrate/methylisocitrate lyase: J1N51_07380; methylisocitrate lyase: prpB (J1N51_08110).
6. Succinate => Fumarate. Quinone + Succinate <=> Hydroquinone + Fumarate (R02164, EC 1.3.5.1). Catalysed by succinate dehydrogenase flavoprotein subunit: sdhA (J1N51_00900); succinate dehydrogenase iron-sulfur subunit: J1N51_00905; succinate dehydrogenase cytochrome b subunit: sdhC (J1N51_00890); succinate dehydrogenase membrane anchor subunit: sdhD (J1N51_00895).
7. Fumarate => (S)-Malate. (S)-Malate <=> Fumarate + H2O (R01082, EC 4.2.1.2). Catalysed by fumarate hydratase, class I: J1N51_00430.
8. (S)-Malate => Oxaloacetate. (S)-Malate + NAD+ <=> Oxaloacetate + NADH + H+ (R00342, EC 1.1.1.37). Catalysed by malate dehydrogenase: mdh (J1N51_06820).

Further reactions
- Propenoyl-CoA <=> 3-Hydroxypropionyl-CoA. 3-Hydroxypropionyl-CoA <=> Propenoyl-CoA + H2O (R03045, EC 4.2.1.17). Catalysed by 3-hydroxyacyl-CoA dehydrogenase / enoyl-CoA hydratase / 3-hydroxybutyryl-CoA epimerase: fadJ (J1N51_13425); 3-hydroxyacyl-CoA dehydrogenase / enoyl-CoA hydratase / 3-hydroxybutyryl-CoA epimerase / enoyl-CoA isomerase: fadB (J1N51_09310).
- 3-Oxopropanoate => Acetyl-CoA. 3-Oxopropanoate + CoA + NAD+ <=> Acetyl-CoA + CO2 + NADH + H+ (R00705, EC 1.2.1.18, 1.2.1.27). Catalysed by malonate-semialdehyde dehydrogenase (acetylating) / methylmalonate-semialdehyde dehydrogenase: J1N51_02825.
- 3-Oxopropanoate => Acetyl-CoA. 3-Oxopropanoate + CoA + NADP+ <=> Acetyl-CoA + CO2 + NADPH + H+ (R00706, EC 1.2.1.18). Catalysed by malonate-semialdehyde dehydrogenase (acetylating) / methylmalonate-semialdehyde dehydrogenase: J1N51_02825.
- Propanoyl-CoA <=> Propionyladenylate. Propionyladenylate + CoA <=> AMP + Propanoyl-CoA (R00926, EC 6.2.1.1). Catalysed by acetyl-CoA synthetase: acs (J1N51_11220).
- Propionyladenylate <=> Propanoate. ATP + Propanoate <=> Diphosphate + Propionyladenylate (R01354, EC 6.2.1.1). Catalysed by acetyl-CoA synthetase: acs.
- Propanoyl phosphate <=> Propanoyl-CoA. Propanoyl-CoA + Orthophosphate <=> Propanoyl phosphate + CoA (R00921, EC 2.3.1.8). Catalysed by phosphate acetyltransferase: pta (J1N51_02280).
- Thiamin diphosphate + 2-Oxobutanoate => 2-(alpha-Hydroxypropyl)thiamine diphosphate. 2-Oxobutanoate + Thiamin diphosphate <=> 2-(alpha-Hydroxypropyl)thiamine diphosphate + CO2 (R10996, EC 1.2.4.4). Catalysed by 2-oxoisovalerate dehydrogenase E1 component subunit alpha: J1N51_02020; 2-oxoisovalerate dehydrogenase E1 component subunit beta: J1N51_02015.
- 2-(alpha-Hydroxypropyl)thiamine diphosphate + Enzyme N6-(lipoyl)lysine <=> Enzyme N6-(S-propyldihydrolipoyl)lysine + Thiamin diphosphate (R10997, EC 1.2.4.4). Catalysed by 2-oxoisovalerate dehydrogenase E1 component subunit alpha: J1N51_02020; 2-oxoisovalerate dehydrogenase E1 component subunit beta: J1N51_02015.
- Enzyme N6-(S-propyldihydrolipoyl)lysine => Enzyme N6-(dihydrolipoyl)lysine + Propanoyl-CoA. Propanoyl-CoA + Enzyme N6-(dihydrolipoyl)lysine <=> CoA + Enzyme N6-(S-propyldihydrolipoyl)lysine (R10998, EC 2.3.1.168). Catalysed by 2-oxoisovalerate dehydrogenase E2 component (dihydrolipoyl transacylase): J1N51_02010.
- Enzyme N6-(dihydrolipoyl)lysine => Enzyme N6-(lipoyl)lysine. Enzyme N6-(dihydrolipoyl)lysine + NAD+ <=> Enzyme N6-(lipoyl)lysine + NADH + H+ (R07618, EC 1.8.1.4). Catalysed by dihydrolipoyl dehydrogenase: lpdA (J1N51_12300).
- Propanoate <=> Propanoyl phosphate. ATP + Propanoate <=> ADP + Propanoyl phosphate (R01353, EC 2.7.2.1). Catalysed by acetate kinase: J1N51_02275.
- Acetyl-CoA => Malonyl-CoA. ATP + Acetyl-CoA + HCO3- <=> ADP + Orthophosphate + Malonyl-CoA (R00742, EC 6.4.1.2). Catalysed by acetyl-CoA carboxylase, biotin carboxylase subunit: accC (J1N51_10925); acetyl-CoA carboxylase carboxyl transferase subunit alpha: accA (J1N51_04815); acetyl-CoA carboxylase carboxyl transferase subunit beta: J1N51_14335; acetyl-CoA carboxylase biotin carboxyl carrier protein: J1N51_10920.
- (S)-Methylmalonate semialdehyde => Propanoyl-CoA. (S)-Methylmalonate semialdehyde + CoA + NAD+ <=> Propanoyl-CoA + CO2 + NADH + H+ (R00935, EC 1.2.1.27). Catalysed by malonate-semialdehyde dehydrogenase (acetylating) / methylmalonate-semialdehyde dehydrogenase: J1N51_02825.
- Succinate <=> Succinyl-CoA. ATP + Succinate + CoA <=> ADP + Orthophosphate + Succinyl-CoA (R00405, EC 6.2.1.5). Catalysed by succinyl-CoA synthetase alpha subunit: sucD (J1N51_00925); succinyl-CoA synthetase beta subunit: sucC (J1N51_00920).
- Methylglyoxal => Hydroxyacetone. Methylglyoxal + NADPH + H+ <=> Hydroxyacetone + NADP+ (R02528, EC 1.1.1.-). Catalysed by NADP-dependent alcohol dehydrogenase: J1N51_11360.

Modules complete in this genome
- Methylcitrate cycle (M00982)
